A KEGG organism pathway
Organism: Flavivirga abyssicola (Prokaryotes > Bacteria > Bacteroidota > Flavivirga)
Genes are placed on KEGG's reference pathway by orthology. The organism may not use every step.

## Reaction sequence 1
1. D-Fructose 6-phosphate <=> D-Mannose 6-phosphate. D-Mannose 6-phosphate <=> D-Fructose 6-phosphate (R00772, EC 5.3.1.8). Catalysed by mannose-6-phosphate isomerase: Q4Q34_12770.
2. D-Mannose 6-phosphate <=> D-Mannose 1-phosphate (R01818, EC 5.4.2.8). Catalysed by phosphomannomutase: glmM (Q4Q34_16400).
3. D-Mannose 1-phosphate => GDP-mannose. GTP + D-Mannose 1-phosphate <=> Diphosphate + GDP-mannose (R00885, EC 2.7.7.13). Catalysed by mannose-1-phosphate guanylyltransferase: Q4Q34_11175.

## Reaction sequence 2
1. GDP-mannose => GDP-4-dehydro-6-deoxy-D-mannose. GDP-mannose <=> GDP-4-dehydro-6-deoxy-D-mannose + H2O (R00888, EC 4.2.1.47). Catalysed by GDPmannose 4,6-dehydratase: gmd (Q4Q34_01165), gmd (Q4Q34_07155).
2. GDP-4-dehydro-6-deoxy-D-mannose => GDP-L-fucose. GDP-L-fucose + NADP+ <=> GDP-4-dehydro-6-deoxy-D-mannose + NADPH + H+ (R05692, EC 1.1.1.271). Catalysed by GDP-L-fucose synthase: Q4Q34_01160, Q4Q34_07150.

## Further reactions
D-Fructose 6-phosphate => D-Fructose 1,6-bisphosphate. ATP + D-Fructose 6-phosphate <=> ADP + D-Fructose 1,6-bisphosphate (R00756, EC 2.7.1.11). Catalysed by 6-phosphofructokinase 1: pfkA (Q4Q34_18170).
D-Fructose 1,6-bisphosphate => D-Fructose 6-phosphate. D-Fructose 1,6-bisphosphate + H2O <=> D-Fructose 6-phosphate + Orthophosphate (R00762, EC 3.1.3.11). Catalysed by fructose-1,6-bisphosphatase I: fbp (Q4Q34_08835).
D-Fructose 1,6-bisphosphate <=> D-Glyceraldehyde 3-phosphate. D-Fructose 1,6-bisphosphate <=> Glycerone phosphate + D-Glyceraldehyde 3-phosphate (R01068, EC 4.1.2.13). Catalysed by fructose-bisphosphate aldolase, class II: fbaA (Q4Q34_02885).
D-Glyceraldehyde 3-phosphate <=> Glycerone phosphate (R01015, EC 5.3.1.1). Catalysed by triosephosphate isomerase (TIM): tpiA (Q4Q34_13690).
D-Fructose 1-phosphate <=> Glycerone phosphate + D-Glyceraldehyde (R02568, EC 4.1.2.13). Catalysed by fructose-bisphosphate aldolase, class II: fbaA.
1,4-beta-D-Mannan => D-Mannose. 1,4-beta-D-Mannan + (n-1) H2O <=> n D-Mannose (R01332, EC 3.2.1.78). Catalysed by mannan endo-1,4-beta-mannosidase: Q4Q34_15295, Q4Q34_15315; mannan endo-1,4-beta-mannosidase: Q4Q34_15290.
alpha-D-Glucose <=> D-Fructose (R00878, EC 5.3.1.5). Catalysed by xylose isomerase: xylA (Q4Q34_12010).
D-Allose 6-phosphate <=> D-Allulose 6-phosphate (R09030, EC 5.3.1.6). Catalysed by ribose 5-phosphate isomerase B: rpiB (Q4Q34_07415).
L-Fucono-1,5-lactone => L-Fuconate. L-Fucono-1,5-lactone + H2O <=> L-Fuconate (R10689, EC 3.1.1.120). Catalysed by L-fucono-1,5-lactonase: Q4Q34_12050.
beta-L-Fucopyranose => L-Fucono-1,5-lactone. beta-L-Fucopyranose + NADP+ <=> L-Fucono-1,5-lactone + NADPH + H+ (R13105, EC 1.1.1.435). Catalysed by L-fucose dehydrogenase: Q4Q34_12045.
D-Mannitol 1-phosphate <=> Mannitol. D-Mannitol 1-phosphate + H2O <=> Mannitol + Orthophosphate (R02167, EC 3.1.3.22). Catalysed by mannitol-1-/sugar-/sorbitol-6-/2-deoxyglucose-6-phosphatase: hxpB (Q4Q34_02120).

## Other genes on the map
Q4Q34_12035: L-rhamnose mutarotase [K29028; EC 5.1.3.29]

Name of this pathway: Fructose and mannose metabolism - Flavivirga abyssicola
KEGG pathway fay00051
Class: Metabolism > Carbohydrate metabolism

## Modules complete in this genome
GDP-L-Fuc biosynthesis, GDP-Man => GDP-L-Fuc (M01016)
GDP-Man biosynthesis, Fru-6P => GDP-Man (M01000)
